Organism: Peptostreptococcus russellii. Proteins placed by automatic annotation (unreviewed entries).

Sub-pathway: FAD from FMN
Step 1 of 1: FAD synthase (EC 2.7.7.2); riboflavin kinase (EC 2.7.1.26). Genes: SAMN05216454_10190 (A0A1H8EE89), UF10_03500 (A0A2P7Q186)
  FMN + ATP + H(+) = FAD + diphosphate [RHEA:17237]
  riboflavin + ATP = FMN + ADP + H(+) [RHEA:14357]

Pathway: FAD biosynthesis (cofactor biosynthesis) in Peptostreptococcus russellii.
